Pathway: Citrate cycle (TCA cycle) - Riemerella anatipestifer ATCC 11845 = DSM 15868
KEGG pathway ran00020
Organism: Riemerella anatipestifer ATCC 11845 = DSM 15868 (Prokaryotes > Bacteria > Bacteroidota > Riemerella)
Derived from the reference map by orthology, which does not show that the pathway is active here.
Class: Metabolism > Carbohydrate metabolism

[Citrate cycle (TCA cycle, Krebs cycle) (module M00009, complete in this genome)]
1. Acetyl-CoA + Oxaloacetate <=> Citrate. Citrate + CoA <=> Acetyl-CoA + H2O + Oxaloacetate (R00351, EC 2.3.3.1). Catalysed by citrate synthase: Riean_0875.
2. Citrate <=> Isocitrate. Citrate <=> cis-Aconitate + H2O (R01325, EC 4.2.1.3). Catalysed by aconitate hydratase A / 2-methylisocitrate dehydratase: Riean_1795. Then: Isocitrate <=> cis-Aconitate + H2O (R01900, EC 4.2.1.3). Catalysed by aconitate hydratase A / 2-methylisocitrate dehydratase: Riean_1795. Alternatively: Citrate <=> Isocitrate (R01324, EC 4.2.1.3). Catalysed by aconitate hydratase A / 2-methylisocitrate dehydratase: Riean_1795.
3. Isocitrate => 2-Oxoglutarate. Isocitrate + NADP+ <=> Oxalosuccinate + NADPH + H+ (R01899, EC 1.1.1.42). Catalysed by isocitrate dehydrogenase: Riean_0199. Then: Oxalosuccinate <=> 2-Oxoglutarate + CO2 (R00268, EC 1.1.1.42). Catalysed by isocitrate dehydrogenase: Riean_0199. Alternatively: Isocitrate + NADP+ <=> 2-Oxoglutarate + CO2 + NADPH + H+ (R00267, EC 1.1.1.42). Catalysed by isocitrate dehydrogenase: Riean_0199.
4. 2-Oxoglutarate + Enzyme N6-(lipoyl)lysine => [Dihydrolipoyllysine-residue succinyltransferase] S-succinyldihydrolipoyllysine. 2-Oxoglutarate + Thiamin diphosphate <=> 3-Carboxy-1-hydroxypropyl-ThPP + CO2 (R00621, EC 1.2.4.2). Catalysed by 2-oxoglutarate dehydrogenase E1 component: Riean_0412. Then: 3-Carboxy-1-hydroxypropyl-ThPP + Enzyme N6-(lipoyl)lysine <=> [Dihydrolipoyllysine-residue succinyltransferase] S-succinyldihydrolipoyllysine + Thiamin diphosphate (R03316, EC 1.2.4.2). Catalysed by 2-oxoglutarate dehydrogenase E1 component: Riean_0412. Alternatively: 2-Oxoglutarate + Enzyme N6-(lipoyl)lysine <=> [Dihydrolipoyllysine-residue succinyltransferase] S-succinyldihydrolipoyllysine + CO2 (R01700, EC 1.2.4.2). Catalysed by 2-oxoglutarate dehydrogenase E1 component: Riean_0412.
5. [Dihydrolipoyllysine-residue succinyltransferase] S-succinyldihydrolipoyllysine <=> Succinyl-CoA + Enzyme N6-(dihydrolipoyl)lysine. Succinyl-CoA + Enzyme N6-(dihydrolipoyl)lysine <=> CoA + [Dihydrolipoyllysine-residue succinyltransferase] S-succinyldihydrolipoyllysine (R02570, EC 2.3.1.61). Catalysed by 2-oxoglutarate dehydrogenase E2 component (dihydrolipoamide succinyltransferase): Riean_0335, Riean_0411.
6. Enzyme N6-(dihydrolipoyl)lysine <=> Enzyme N6-(lipoyl)lysine. Enzyme N6-(dihydrolipoyl)lysine + NAD+ <=> Enzyme N6-(lipoyl)lysine + NADH + H+ (R07618, EC 1.8.1.4). Catalysed by dihydrolipoyl dehydrogenase: Riean_0476, Riean_0665.
7. Succinyl-CoA <=> Succinate. ATP + Succinate + CoA <=> ADP + Orthophosphate + Succinyl-CoA (R00405, EC 6.2.1.5). Catalysed by succinyl-CoA synthetase alpha subunit: Riean_0610; succinyl-CoA synthetase beta subunit: Riean_1571.
8. Succinate <=> Fumarate. Quinone + Succinate <=> Hydroquinone + Fumarate (R02164, EC 1.3.5.1). Catalysed by succinate dehydrogenase flavoprotein subunit: Riean_0784; succinate dehydrogenase iron-sulfur subunit: Riean_0783; succinate dehydrogenase cytochrome b subunit: Riean_0785.
9. Fumarate <=> (S)-Malate. (S)-Malate <=> Fumarate + H2O (R01082, EC 4.2.1.2). Catalysed by fumarate hydratase, class I: Riean_1373.
10. (S)-Malate <=> Oxaloacetate. (S)-Malate + NAD+ <=> Oxaloacetate + NADH + H+ (R00342, EC 1.1.1.37). Catalysed by malate dehydrogenase: Riean_0627.

[Pyruvate oxidation, pyruvate => acetyl-CoA (module M00307, complete in this genome)]
1. Pyruvate + Thiamin diphosphate => 2-(alpha-Hydroxyethyl)thiamine diphosphate. Pyruvate + Thiamin diphosphate <=> 2-(alpha-Hydroxyethyl)thiamine diphosphate + CO2 (R00014, EC 1.2.4.1). Catalysed by pyruvate dehydrogenase E1 component subunit alpha: Riean_1741; pyruvate dehydrogenase E1 component subunit beta: Riean_0589.
2. 2-(alpha-Hydroxyethyl)thiamine diphosphate + Enzyme N6-(lipoyl)lysine <=> [Dihydrolipoyllysine-residue acetyltransferase] S-acetyldihydrolipoyllysine + Thiamin diphosphate (R03270, EC 1.2.4.1). Catalysed by pyruvate dehydrogenase E1 component subunit alpha: Riean_1741; pyruvate dehydrogenase E1 component subunit beta: Riean_0589.
3. [Dihydrolipoyllysine-residue acetyltransferase] S-acetyldihydrolipoyllysine <=> Acetyl-CoA + Enzyme N6-(dihydrolipoyl)lysine. Acetyl-CoA + Enzyme N6-(dihydrolipoyl)lysine <=> CoA + [Dihydrolipoyllysine-residue acetyltransferase] S-acetyldihydrolipoyllysine (R02569, EC 2.3.1.12). Catalysed by pyruvate dehydrogenase E2 component (dihydrolipoyllysine-residue acetyltransferase): Riean_1740.
Alternative to steps 1-3: Pyruvate => Acetyl-CoA. Pyruvate + CoA + NAD+ <=> Acetyl-CoA + CO2 + NADH + H+ (R00209, EC 1.2.1.104). Catalysed by pyruvate dehydrogenase E1 component subunit alpha: Riean_1741; pyruvate dehydrogenase E1 component subunit beta: Riean_0589; dihydrolipoyl dehydrogenase: Riean_0476, Riean_0665; pyruvate dehydrogenase E2 component (dihydrolipoyllysine-residue acetyltransferase): Riean_1740.
4. Enzyme N6-(dihydrolipoyl)lysine <=> Enzyme N6-(lipoyl)lysine. Reaction R07618 (Riean_0476, Riean_0665), as in step 6 of module M00009.

[Further reactions]
Oxaloacetate => Phosphoenolpyruvate. ATP + Oxaloacetate <=> ADP + Phosphoenolpyruvate + CO2 (R00341, EC 4.1.1.49). Catalysed by phosphoenolpyruvate carboxykinase (ATP): Riean_1106.

[Modules complete in this genome]
Citrate cycle, first carbon oxidation, oxaloacetate => 2-oxoglutarate (M00010)
Citrate cycle, second carbon oxidation, 2-oxoglutarate => oxaloacetate (M00011)
Gluconeogenesis, oxaloacetate => fructose-6P (M00003)
Citrate cycle (TCA cycle, Krebs cycle) (M00009)
Pyruvate oxidation, pyruvate => acetyl-CoA (M00307)
